phaeogem Fistulifera solaris: fatty acid beta-oxidation VI (peroxisome)
Organism: Fistulifera solaris
5 reactions and 40 genes.

- a 2,3,4-saturated fatty acid + CoA + ATP => a 2,3,4-saturated fatty acyl CoA + diphosphate + AMP in the cytosol. 2,3,4-saturated fatty acyl-CoA synthetase, encoded by (FisN_5Hh080 and FisN_5Lh080) or (FisN_6Lh119 and FisN_6Hh119) or (FisN_33Lh039 and FisN_33Hh039) or (FisN_2Lh426 and FisN_2Hh426) or (FisN_6Lh368) or (FisN_6Hh368) or (FisN_26Hh078) or (FisN_26Lh078).
- a 2,3,4-saturated fatty acyl CoA + dioxygen => a (2E)-2-enoyl-CoA + hydrogen peroxide in the cytosol. acyl-CoA oxidase, encoded by (FisN_16Hh070 and FisN_16Lh070) or (FisN_20Hh178 and FisN_20Lh178) or (FisN_16Hh187 and FisN_16Lh187).
- a (2E)-2-enoyl-CoA + H2O => a 2,3,4-saturated (3S)-3-hydroxyacyl-CoA in the cytosol. enoyl-CoA hydratase / long-chain 3-hydroxyacyl-CoA dehydrogenase, encoded by (FisN_1Lh045 and FisN_1Hh045) or (FisN_8Hh286 and FisN_8Lh286) or (FisN_21Hh275 and FisN_21Lh275) or (FisN_25Hh091 and FisN_25Lh091) or (FisN_10Hh167 and FisN_10Lh167) or (FisN_9Hu211 and FisN_9Hu210) or (FisN_5Hh112 and FisN_5Lh112) or (FisN_23Hh125 and FisN_23Lh125).
- a 2,3,4-saturated (3S)-3-hydroxyacyl-CoA + NAD+ => a 2,3,4-saturated 3-oxoacyl-CoA + NADH + H+ in the cytosol. enoyl-CoA hydratase / 3-hydroxyacyl-CoA dehydrogenase / 3,2-trans-enoyl-CoA isomerase, encoded by (FisN_21Hh275 and FisN_21Lh275) or (FisN_10Hh167 and FisN_10Lh167) or (FisN_11Lh032 and FisN_11Hh032) or (FisN_8Hh286 and FisN_8Lh286) or (FisN_25Hh091 and FisN_25Lh091) or (FisN_5Hh112 and FisN_5Lh112) or (FisN_15Hh266 and FisN_15Lh266).
- a 2,3,4-saturated 3-oxoacyl-CoA + CoA => a 2,3,4-saturated fatty acyl CoA + acetyl-CoA in the cytosol. acetyl-CoA acyltransferase 2, encoded by (FisN_21Hh275 and FisN_21Lh275) or (FisN_20Hh178 and FisN_20Lh178) or (FisN_26Hh168 and FisN_26Lh168) or (FisN_10Hh167 and FisN_10Lh167).